DNA replication in Cyclobacterium qasimii

Class: Genetic information processing. Proteins placed by automatic annotation (unreviewed entries).

Member: ribonucleoside-diphosphate reductase (EC 1.17.4.1). Genes: nrdA (CQA01_44710, A0A512CI84)
  a 2'-deoxyribonucleoside 5'-diphosphate + [thioredoxin]-disulfide + H2O = a ribonucleoside 5'-diphosphate + [thioredoxin]-dithiol [RHEA:23252]
Other members. Genes: nrdB (CQA01_44720, A0A512CI90)
